Peptidoglycan recycling in Alishewanella aestuarii B11

Class: Cell wall biogenesis. Proteins placed by automatic annotation (unreviewed entries).

Member: anhydro-N-acetylmuramic acid kinase (EC 2.7.1.170). Genes: anmK (AEST_23940, J2IDF9)
  1,6-anhydro-N-acetyl-beta-muramate + ATP + H2O = N-acetyl-D-muramate 6-phosphate + ADP + H(+) [RHEA:24952]
Member: N-acetylmuramic acid 6-phosphate etherase (EC 4.2.1.126). Genes: murQ (AEST_24270, J2IC96)
  N-acetyl-D-muramate 6-phosphate + H2O = N-acetyl-D-glucosamine 6-phosphate + (R)-lactate [RHEA:26410]
Member: UDP-N-acetylmuramate L-alanyl-gamma-D-glutamyl-meso-2,6-diaminoheptanedioate ligase (EC 6.3.2.45). Genes: mpl (AEST_07500, J2II31)
  UDP-N-acetyl-alpha-D-muramate + L-alanyl-gamma-D-glutamyl-meso-2,6-diaminopimelate + ATP = UDP-N-acetyl-alpha-D-muramoyl-L-alanyl-gamma-D-glutamyl-meso-2,6-diaminopimelate + ADP + phosphate + H(+) [RHEA:29563]
